Organism: Glossina morsitans morsitans. Proteins placed by automatic annotation (unreviewed entries).

Member: fructose-bisphosphatase (EC 3.1.3.11). Genes: D3TMD6, GMOY006698 (A0A1B0G0D2)
  beta-D-fructose 1,6-bisphosphate + H2O = beta-D-fructose 6-phosphate + phosphate [RHEA:11064]
Member: triose-phosphate isomerase (EC 5.3.1.1). Genes: D3TLR9, tpi (K7ZIJ5), GMOY006084 (A0A1B0FQ85)
  D-glyceraldehyde 3-phosphate = dihydroxyacetone phosphate [RHEA:18585]
Other members. Genes: D3TQB5, GMOY013074 (A0A1D6UNZ0)

Pathway: gluconeogenesis (carbohydrate biosynthesis) in Glossina morsitans morsitans.
